EMBL GEMs Prosthecobacter debontii ATCC 700200: Exchange and demand reactions
Organism: Prosthecobacter debontii ATCC 700200
163 reactions.

Boundary reactions, extracellular space, both ways: D-Glucose; H2O; H+; 2-Phosphoglycolate; L-Leucine; 3 Hydroxyphenylacetic acid; L-Alanine; Chloride; L-alanine-D-glutamate-meso-2,6-diaminoheptanedioate-D-alanine; L-Arabinose; Acetaldehyde; Acetate; Choline; N-Acetylneuraminate; Phosphate; Adenosine; Ammonium; L-Malate; D-Alanyl-D-alanine; L-Cysteine; D-Alanine; Glycine; L-Serine; L-Arginine; Cys-Gly; N-Acetyl-D-glucosamine(anhydrous)N-Acetylmuramic acid; D Arabinose; Fe3+; L-Lysine; Ornithine; L-Aspartate; Arsenite; Arsenate; Potassium; Cellobiose; Methanol; Butanol; Butanesulfonate; Butanesulfonate; Butyrate (n-C4:0); Benzoate; Calcium; Choline sulfate; Magnesium; Mn2+; Co2+; Zinc; Succinate; Formate; Oxalate; CO2; Cu2+; Cu+; O2; L-Glutamate; Cytidine; Deoxyadenosine; Deoxycytidine; Dihydroxyacetone; D-Serine; Deoxyuridine; Phosphoethanolamine KDO(2)-lipid (A); D-Galacturonate; Hexadecanoate (n-C16:0); Ethanolamine; Ethanesulfonate; Ethanesulfonate; Ethanol; H2; Fe2+; D-Fructuronate; Fumarate; D-Glucose 1-phosphate; Sn-Glycero-3-phosphocholine; Glycerophosphoglycerol; Sn-Glycero-3-phospho-1-inositol; Glycerophosphoserine; Alpha-D-Galactose 1-phosphate; D-Galactose; D-Galactarate; Galactitol; Reduced glutathione; D-Gluconate; D-Glucuronate; D-Glutamate; D-Glyceraldehyde; Glycine betaine; Glycerol; 3-hydroxy tetradecanoate (n-C14:0); 4-Amino-4-deoxy-L-arabinose modified core oligosaccharide lipid A (G. metallireducens, variant 1); 4-Amino-4-deoxy-L-arabinose modified core oligosaccharide lipid B (G. metallireducens, variant 1); 4-Amino-4-deoxy-L-arabinose modified core oligosaccharide lipid A (G. metallireducens, variant 2); Oxidized glutathione; Hydrogen peroxide; Guanine; Hydrogen sulfide; Protoheme; 4-Hydroxyphenylacetate; 3-(3-hydroxy-phenyl)propionate; Hypoxanthine; Taurine; L-Isoleucine; Isethionic acid; Isethionate; KDO(2)-lipid IV(A); KDO(2)-lipid IV(B); L-Cysteate; KDO(2)-lipid (A); KDO(2)-lipid (B); L-Lactate; D-Malate; Maltoheptaose; Two linked disacharide pentapeptide murein units (uncrosslinked, middle of chain); Two disacharide linked murein units, pentapeptide crosslinked tetrapeptide (A2pm->D-ala) (middle of chain); Two disacharide linked murein units, pentapeptide corsslinked tripeptide (A2pm->A2pm) (middle of chain); Three linked disacharide pentapeptide murein units (uncrosslinked, middle of chain); Three disacharide linked murein units (pentapeptide crosslinked tetrapeptide (A2pm->D-ala) tetrapeptide corsslinked tetrapeptide (A2pm->D-ala)) (middle of chain); Melibiose; Undecaprenyl-diphospho-N-acetylmuramoyl-(N-acetylglucosamine)-L-ala-D-glu-meso-2,6-diaminopimeloyl-D-ala-D-ala; Undecaprenyl diphosphate; Methanesulfonate; NMN; Nitrite; N Ribosylnicotinamide C11H15N2O5; Nitrate; Uridine; Oxaloacetate; Undecaprenyl diphosphate galactose-rhamnose-mannose-abequose-acetyl; Orotate; Phenylacetic acid; Phthiocerol dimycocerosate A (Mtb); (R)-Pantothenate; Propanal; Propionate (n-C3:0); Putrescine; Pyridoxine; Pyruvate; Sulfate; L-Valine; Raffinose; Spermidine; Urea; Salmochelin-S4-Fe-III; Salmochelin-S4; D-Sorbitol; Sulfur; Sulfoacetate; Sulfoacetate; D-tartrate; Thymidine.

Boundary reactions, extracellular space, both ways: Trimethylamine; Trimethylamine N-oxide; Toluene; Xanthosine; Xylan (12 backbone units, 3 glcur side chain); Xylan (4 backbone units, 1 glcur side chain); Xylan (8 backbone units, 2 glcur side chain); D-Xylose; L-Xylulose.

Boundary reactions, cytosol, leaves the system: P-Cresol; 5'-deoxyribose; Aminoacetaldehyde; Lipoate (protein bound).